Glycerophospholipid metabolism in Granulicella mallensis MP5ACTX8

Class: Membrane lipid metabolism. Proteins placed by automatic annotation (unreviewed entries).

Member: glycerol-3-phosphate dehydrogenase [NAD(P)(+)] (EC 1.1.1.94); glycerol-3-phosphate dehydrogenase (NAD(+)) (EC 1.1.1.8). Genes: gpsA (AciX8_1204, G8NX20)
  sn-glycerol 3-phosphate + NAD(+) = dihydroxyacetone phosphate + NADH + H(+) [RHEA:11092]
  sn-glycerol 3-phosphate + NADP(+) = dihydroxyacetone phosphate + NADPH + H(+) [RHEA:11096]
